Cyanoamino acid metabolism - Nakamurella multipartita
KEGG pathway nml00460
Organism: Nakamurella multipartita (Prokaryotes > Bacteria > Actinomycetota > Nakamurella)
Genes are placed on KEGG's reference pathway by orthology. The organism may not use every step.
Class: Metabolism > Metabolism of other amino acids

[Reactions]
  Formamide => Ammonia. Formamide + H2O <=> Formate + Ammonia (R00524, EC 3.5.1.49). Catalysed by formamidase: Namu_5199.
  3-Cyano-L-alanine => gamma-Glutamyl-beta-cyanoalanine. 3-Cyano-L-alanine + L-Glutamate <=> gamma-Glutamyl-beta-cyanoalanine + H2O (R03970, EC 2.3.2.2). Catalysed by gamma-glutamyltranspeptidase / glutathione hydrolase: Namu_2231, Namu_4908.
  3-Aminopropiononitrile => gamma-Glutamyl-beta-aminopropiononitrile. 3-Aminopropiononitrile + L-Glutamate <=> gamma-Glutamyl-beta-aminopropiononitrile + H2O (R03971, EC 2.3.2.2). Catalysed by gamma-glutamyltranspeptidase / glutathione hydrolase: Namu_2231, Namu_4908.
  Dhurrin => (S)-4-Hydroxymandelonitrile. Dhurrin + H2O <=> (S)-4-Hydroxymandelonitrile + beta-D-Glucose (R10035, EC 3.2.1.21). Catalysed by beta-glucosidase: Namu_0886; beta-glucosidase: Namu_0188, Namu_0511, Namu_0575.
  Glycine <=> L-Serine. 5,10-Methylenetetrahydrofolate + Glycine + H2O <=> Tetrahydrofolate + L-Serine (R00945, EC 2.1.2.1). Catalysed by glycine hydroxymethyltransferase: Namu_0657.
  Prunasin => Mandelonitrile. Prunasin + H2O <=> Mandelonitrile + D-Glucose (R02558, EC 3.2.1.21). Catalysed by beta-glucosidase: Namu_0886; beta-glucosidase: Namu_0188, Namu_0511, Namu_0575.
  Amygdalin => Prunasin. Prunasin + D-Glucose <=> Amygdalin + H2O (R02985, EC 3.2.1.21). Catalysed by beta-glucosidase: Namu_0886; beta-glucosidase: Namu_0188, Namu_0511, Namu_0575.
  Lotaustralin => (2R)-2-Hydroxy-2-methylbutanenitrile. Lotaustralin + H2O <=> (2R)-2-Hydroxy-2-methylbutanenitrile + beta-D-Glucose (R10039, EC 3.2.1.21). Catalysed by beta-glucosidase: Namu_0886; beta-glucosidase: Namu_0188, Namu_0511, Namu_0575.
  Linamarin => Acetone cyanohydrin. Linamarin + H2O <=> Acetone cyanohydrin + beta-D-Glucose (R10040, EC 3.2.1.21). Catalysed by beta-glucosidase: Namu_0886; beta-glucosidase: Namu_0188, Namu_0511, Namu_0575.
